# Dip2b
Organism: Mus musculus (translated from human by orthology)
Identifier: Q3UH60
Protein name: Disco-interacting protein 2 homolog B

Regulation collected from pathway and interaction resources:
- Ar (Androgen receptor) regulates transcription of Dip2b [HTRIdb; PMID 20610535]
- Ctcf (Transcriptional repressor CTCF) induces transcription of Dip2b [DoRothEA-A, ENCODE-proximal, JASPAR, ORegAnno, PAZAR, DoRothEA confidence A; PMID 22951020]
- E2f4 (Transcription factor E2F4) regulates transcription of Dip2b [HTRIdb; PMID 17531812]
- Foxp3 (Forkhead box protein P3) regulates transcription of Dip2b [HTRIdb; PMID 20554955]